A KEGG organism pathway
Organism: Equus caballus (horse) (Eukaryotes > Animals > Mammals > Perissodactyla)
Projected from a reference pathway through KEGG orthologs, so not all of it need apply to this organism.

[Genes]
  EZH1 (100052411): histone-lysine N-methyltransferase EZH1 [K17451; EC 2.1.1.356]
  EZH2 (100051290): histone-lysine N-methyltransferase EZH2 isoform X1 [K11430; EC 2.1.1.356]
  EED (100061139): polycomb protein EED isoform X1 [K11462]
  SUZ12 (100071831): polycomb protein SUZ12 isoform X1 [K11463]
  RBBP4 (100070175): histone-binding protein RBBP4 isoform X1 [K10752]
  RBBP7 (100056761): histone-binding protein RBBP7 isoform X1 [K11659]
  PHF1 (100061619): PHD finger protein 1 isoform X1 [K11467]
  MTF2 (100051293): metal-response element-binding transcription factor 2 isoform X1 [K11485]
  PHF19 (100071777): PHD finger protein 19 [K11486]
  EPOP (100068588): elongin BC and Polycomb repressive complex 2-associated protein [K26259]
  LCOR (100070763): ligand-dependent corepressor isoform X2 [K26260]
  AEBP2 (100067927): zinc finger protein AEBP2 isoform X1 [K17452]
  JARID2 (100051819): protein Jumonji isoform X2 [K11478]
  BAP1 (100051934): ubiquitin carboxyl-terminal hydrolase BAP1 isoform X1 [K08588; EC 3.4.19.12]
  ASXL3 (100066642): LOW QUALITY PROTEIN: putative Polycomb group protein ASXL3 [K11471]
  ASXL2 (100071411): putative Polycomb group protein ASXL2 isoform X1 [K11471]
  ASXL1 (100053850): putative Polycomb group protein ASXL1 isoform X1 [K11471]
  OGT (100056148): UDP-N-acetylglucosamine--peptide N-acetylglucosaminyltransferase 110 kDa subunit isoform X1 [K09667; EC 2.4.1.255]
  HCFC1 (100058080): host cell factor 1 isoform X1 [K14966]
  YY1 (100630389): transcriptional repressor protein YY1 [K09201]
  MBD5 (100049894): methyl-CpG-binding domain protein 5 isoform X1 [K23219]
  MBD6 (100146477): methyl-CpG-binding domain protein 6 isoform X4 [K26585]
  FOXK2 (100056711): forkhead box protein K2 [K09404]
  FOXK1 (100060644): LOW QUALITY PROTEIN: forkhead box protein K1 [K09404]
  RNF2 (100056141): E3 ubiquitin-protein ligase RING2 [K10695; EC 2.3.2.27]
  RING1 (100061452): E3 ubiquitin-protein ligase RING1 [K10695; EC 2.3.2.27]
  PCGF2 (100055282): polycomb group RING finger protein 2 isoform X1 [K11460]
  BMI1 (102148742): polycomb complex protein BMI-1 [K11459]
  CBX2 (100056959): chromobox protein homolog 2 [K11451]
  CBX4 (100146225): E3 SUMO-protein ligase CBX4 [K11452; EC 2.3.2.-]
  CBX6 (100055293): chromobox protein homolog 6 [K11453]
  CBX7 (100070273): chromobox protein homolog 7 isoform X1 [K11454]
  CBX8 (100050416): chromobox protein homolog 8 [K11455]
  PHC1 (100053465): polyhomeotic-like protein 1 isoform X1 [K11456]
  PHC2 (100070002): polyhomeotic-like protein 2 isoform X2 [K11457]
  PHC3 (100057566): polyhomeotic-like protein 3 isoform X1 [K11458]
  SCML1 (102148124): sex comb on midleg-like protein 1 isoform X1 [K11464]
  SCML2 (100057593): sex comb on midleg-like protein 2 [K11465]
  SCMH1 (100067888): polycomb protein SCMH1 isoform X5 [K11461]
  SFMBT2 (100057049): scm-like with four MBT domains protein 2 isoform X1 [K26269]
  SFMBT1 (100051403): scm-like with four MBT domains protein 1 isoform X2 [K26269]
  AURKB (100073050): aurora kinase B isoform X1 [K11479; EC 2.7.11.1]
  UBE2D1 (100062598): ubiquitin-conjugating enzyme E2 D1 [K06689; EC 2.3.2.23]
  UBE2D4 (100064918): ubiquitin-conjugating enzyme E2 D4 isoform X1 [K06689; EC 2.3.2.23]
  UBE2D2 (100630045): ubiquitin-conjugating enzyme E2 D2 isoform X2 [K06689; EC 2.3.2.23]
  UBE2D3 (100630481): ubiquitin-conjugating enzyme E2 D3 isoform X3 [K06689; EC 2.3.2.23]
  111771588: ubiquitin-conjugating enzyme E2 D2-like [K06689; EC 2.3.2.23]
  USP45 (100071616): ubiquitin carboxyl-terminal hydrolase 45 isoform X1 [K11844; EC 3.4.19.12]
  USP16 (100053798): ubiquitin carboxyl-terminal hydrolase 16 [K11844; EC 3.4.19.12]
  RYBP (100062395): RING1 and YY1-binding protein [K11469]
  YAF2 (100054055): YY1-associated factor 2 isoform X1 [K11468]
  PCGF1 (100053783): polycomb group RING finger protein 1 isoform X2 [K11487]
  KDM2B (100059690): lysine-specific demethylase 2B isoform X1 [K10276; EC 1.14.11.27]
  KDM2A (100052955): lysine-specific demethylase 2A isoform X2 [K10276; EC 1.14.11.27]
  BCOR (100050335): BCL-6 corepressor isoform X1 [K23215]
  BCORL1 (100054632): BCL-6 corepressor-like protein 1 isoform X1 [K26199]
  SKP1 (100062946): S-phase kinase-associated protein 1 [K03094]
  USP7 (100057484): ubiquitin carboxyl-terminal hydrolase 7 isoform X1 [K11838; EC 3.4.19.12]
  PCGF3 (100051730): polycomb group RING finger protein 3 [K11488]
  100062658: polycomb group RING finger protein 5 isoform X1 [K11489]
  PCGF5 (100062041): polycomb group RING finger protein 5 isoform X1 [K11489]
  CSNK2B (100058658): casein kinase II subunit beta isoform X2 [K03115]
  AUTS2 (100062562): autism susceptibility gene 2 protein isoform X1 [K23214]
  FBRS (111767507): probable fibrosin-1 [K26253]
  FBRSL1 (100061800): LOW QUALITY PROTEIN: fibrosin-1-like protein [K26254]
  DCAF7 (100054273): DDB1- and CUL4-associated factor 7 [K11805]
  TEX10 (100063401): testis-expressed protein 10 isoform X1 [K14827]
  EP300 (100055626): histone acetyltransferase p300 isoform X2 [K04498; EC 2.3.1.48]
  CREBBP (100069613): CREB-binding protein isoform X1 [K04498; EC 2.3.1.48]
  PCGF6 (100069783): polycomb group RING finger protein 6 isoform X2 [K11470]
  E2F6 (100072285): transcription factor E2F6 isoform X1 [K09390]
  TFDP1 (100069163): transcription factor Dp-1 [K04683]
  MAX (100062536): protein max isoform X2 [K04453]
  MGA (100056831): MAX gene-associated protein isoform X1 [K23399]
  L3MBTL3 (100067448): lethal(3)malignant brain tumor-like protein 3 isoform X1 [K24387]
  L3MBTL2 (100070590): lethal(3)malignant brain tumor-like protein 2 [K24387]
  L3MBTL4 (100059405): LOW QUALITY PROTEIN: lethal(3)malignant brain tumor-like protein 4 [K24387]
  CBX3 (100054158): chromobox protein homolog 3 isoform X1 [K11586]
  WDR5B (100070656): WD repeat-containing protein 5B [K14963]
  WDR5 (100069126): WD repeat-containing protein 5 [K14963]
  HDAC2 (100072578): histone deacetylase 2 [K06067; EC 3.5.1.98]
  HDAC1 (100070281): histone deacetylase 1 [K06067; EC 3.5.1.98]

The pathway described above: Polycomb repressive complex - Equus caballus (horse)
KEGG pathway ecb03083
Class: Genetic Information Processing > Chromosome

[References]
  Richly H et al. Roles of the Polycomb group proteins in stem cells and cancer. Cell Death Dis 2:e204 (2011) doi:10.1038/cddis.2011.84
  Chittock EC et al. Molecular architecture of polycomb repressive complexes. Biochem Soc Trans 45:193-205 (2017) doi:10.1042/BST20160173
  Geng Z and Gao Z. Mammalian PRC1 Complexes: Compositional Complexity and Diverse Molecular Mechanisms. Int J Mol Sci 21:ijms21228594 (2020) doi:10.3390/ijms21228594
  Kim JJ and Kingston RE. Context-specific Polycomb mechanisms in development. Nat Rev Genet 23:680-695 (2022) doi:10.1038/s41576-022-00499-0
  Dong GJ et al. Critical Roles of Polycomb Repressive Complexes in Transcription and Cancer. Int J Mol Sci 23:ijms23179574 (2022) doi:10.3390/ijms23179574
  Ryan CW et al. H2A monoubiquitination: insights from human genetics and animal models. Hum Genet 10.1007/s00439-023-02557-x (2023) doi:10.1007/s00439-023-02557-x
